A KEGG organism pathway
Organism: Flavobacterium litorale (Prokaryotes > Bacteria > Bacteroidota > Flavobacterium)
Derived from the reference map by orthology, which does not show that the pathway is active here.

Reaction sequence 1:
1) Pyruvate + Thiamin diphosphate => 2-(alpha-Hydroxyethyl)thiamine diphosphate. Pyruvate + Thiamin diphosphate <=> 2-(alpha-Hydroxyethyl)thiamine diphosphate + CO2 (R00014, EC 1.2.4.1). Catalysed by pyruvate dehydrogenase E1 component subunit alpha: pdhA (K1I41_01150); pyruvate dehydrogenase E1 component subunit beta: K1I41_06040.
2) 2-(alpha-Hydroxyethyl)thiamine diphosphate + Enzyme N6-(lipoyl)lysine <=> [Dihydrolipoyllysine-residue acetyltransferase] S-acetyldihydrolipoyllysine + Thiamin diphosphate (R03270, EC 1.2.4.1). Catalysed by pyruvate dehydrogenase E1 component subunit alpha: pdhA; pyruvate dehydrogenase E1 component subunit beta: K1I41_06040.
3) [Dihydrolipoyllysine-residue acetyltransferase] S-acetyldihydrolipoyllysine => Acetyl-CoA + Enzyme N6-(dihydrolipoyl)lysine. Acetyl-CoA + Enzyme N6-(dihydrolipoyl)lysine <=> CoA + [Dihydrolipoyllysine-residue acetyltransferase] S-acetyldihydrolipoyllysine (R02569, EC 2.3.1.12). Catalysed by pyruvate dehydrogenase E2 component (dihydrolipoyllysine-residue acetyltransferase): K1I41_01145.
  Alternative to steps 1-3: Pyruvate => Acetyl-CoA. Pyruvate + CoA + NAD+ <=> Acetyl-CoA + CO2 + NADH + H+ (R00209, EC 1.2.1.104). Catalysed by pyruvate dehydrogenase E1 component subunit alpha: pdhA; pyruvate dehydrogenase E1 component subunit beta: K1I41_06040; dihydrolipoyl dehydrogenase: lpdA (K1I41_10375), lpdA (K1I41_10655); pyruvate dehydrogenase E2 component (dihydrolipoyllysine-residue acetyltransferase): K1I41_01145.
4) Enzyme N6-(dihydrolipoyl)lysine <=> Enzyme N6-(lipoyl)lysine. Enzyme N6-(dihydrolipoyl)lysine + NAD+ <=> Enzyme N6-(lipoyl)lysine + NADH + H+ (R07618, EC 1.8.1.4). Catalysed by dihydrolipoyl dehydrogenase: lpdA.

Reaction sequence 2:
1) Octanoyl-[acp] => [Lipoyl-carrier protein E2]-N6-octanoyl-L-lysine. Octanoyl-[acp] + Lipoyl-carrier protein E2 <=> [Lipoyl-carrier protein E2]-N6-octanoyl-L-lysine + Acyl-carrier protein (R12427, EC 2.3.1.181). Catalysed by lipoyl(octanoyl) transferase: lipB (K1I41_00855).
2) [Lipoyl-carrier protein E2]-N6-octanoyl-L-lysine => Enzyme N6-(dihydrolipoyl)lysine. [Lipoyl-carrier protein E2]-N6-octanoyl-L-lysine + [Fe-S] cluster scaffold protein carrying a [4Fe-4S]2+ cluster + 2 S-Adenosyl-L-methionine + 2 Reduced [2Fe-2S] ferredoxin + 8 H+ <=> Enzyme N6-(dihydrolipoyl)lysine + [Fe-S] cluster scaffold protein + 2 Hydrogen sulfide + 4 Fe2+ + 2 L-Methionine + 2 5'-Deoxyadenosine + 2 Oxidized [2Fe-2S] ferredoxin (R12423, EC 2.8.1.8). Catalysed by lipoyl synthase: lipA (K1I41_00105).
3) From the substrate of step 1: Octanoyl-[acp] => [Glycine cleavage system H]-N6-octanoyl-L-lysine. Octanoyl-[acp] + Glycine cleavage system H <=> [Glycine cleavage system H]-N6-octanoyl-L-lysine + Acyl-carrier protein (R12428, EC 2.3.1.181). Catalysed by lipoyl(octanoyl) transferase: lipB.
4) [Glycine cleavage system H]-N6-octanoyl-L-lysine => Dihydrolipoylprotein. [Glycine cleavage system H]-N6-octanoyl-L-lysine + [Fe-S] cluster scaffold protein carrying a [4Fe-4S]2+ cluster + 2 S-Adenosyl-L-methionine + 2 Reduced [2Fe-2S] ferredoxin + 8 H+ <=> Dihydrolipoylprotein + [Fe-S] cluster scaffold protein + 2 Hydrogen sulfide + 4 Fe2+ + 2 L-Methionine + 2 5'-Deoxyadenosine + 2 Oxidized [2Fe-2S] ferredoxin (R12424, EC 2.8.1.8). Catalysed by lipoyl synthase: lipA.

Reaction sequence 3:
1) Glycine + Lipoylprotein <=> [Protein]-S8-aminomethyldihydrolipoyllysine + CO2 (R03425, EC 1.4.4.2). Catalysed by glycine cleavage system P protein (glycine dehydrogenase): gcvP (K1I41_01070).
2) [Protein]-S8-aminomethyldihydrolipoyllysine + Tetrahydrofolate <=> Dihydrolipoylprotein + 5,10-Methylenetetrahydrofolate + Ammonia (R04125, EC 2.1.2.10). Catalysed by glycine cleavage system T protein (aminomethyltransferase): gcvT (K1I41_08615).
3) Dihydrolipoylprotein <=> Lipoylprotein. Dihydrolipoylprotein + NAD+ <=> Lipoylprotein + NADH + H+ (R03815, EC 1.8.1.4). Catalysed by dihydrolipoyl dehydrogenase: lpdA.
4) From the substrate of step 2: Glycine + Tetrahydrofolate => Ammonia + 5,10-Methylenetetrahydrofolate. Glycine + Tetrahydrofolate + NAD+ <=> 5,10-Methylenetetrahydrofolate + Ammonia + CO2 + NADH + H+ (R01221, EC 1.4.1.27). Catalysed by glycine cleavage system P protein (glycine dehydrogenase): gcvP; dihydrolipoyl dehydrogenase: lpdA; glycine cleavage system T protein (aminomethyltransferase): gcvT; glycine cleavage system H protein: gcvH (K1I41_05715).

Further reactions:
  2-Oxoglutarate + Thiamin diphosphate => 3-Carboxy-1-hydroxypropyl-ThPP. 2-Oxoglutarate + Thiamin diphosphate <=> 3-Carboxy-1-hydroxypropyl-ThPP + CO2 (R00621, EC 1.2.4.2). Catalysed by 2-oxoglutarate dehydrogenase E1 component: K1I41_05095.
  3-Carboxy-1-hydroxypropyl-ThPP + Enzyme N6-(lipoyl)lysine <=> [Dihydrolipoyllysine-residue succinyltransferase] S-succinyldihydrolipoyllysine + Thiamin diphosphate (R03316, EC 1.2.4.2). Catalysed by 2-oxoglutarate dehydrogenase E1 component: K1I41_05095.
  Links Thiamin diphosphate + 3-Methyl-2-oxobutanoic acid and 2-Methyl-1-hydroxypropyl-ThPP. 3-Methyl-2-oxobutanoic acid + Thiamin diphosphate <=> 2-Methyl-1-hydroxypropyl-ThPP + CO2 (R07599, EC 1.2.4.4). Catalysed by 2-oxoisovalerate dehydrogenase E1 component: K1I41_09275.
  Links 2-Methyl-1-hydroxypropyl-ThPP + Enzyme N6-(lipoyl)lysine and Thiamin diphosphate + [Dihydrolipoyllysine-residue (2-methylpropanoyl)transferase] S-(2-methylpropanoyl)dihydrolipoyllysine. 2-Methyl-1-hydroxypropyl-ThPP + Enzyme N6-(lipoyl)lysine <=> [Dihydrolipoyllysine-residue (2-methylpropanoyl)transferase] S-(2-methylpropanoyl)dihydrolipoyllysine + Thiamin diphosphate (R07600, EC 1.2.4.4). Catalysed by 2-oxoisovalerate dehydrogenase E1 component: K1I41_09275.
  Links Thiamin diphosphate + 4-Methyl-2-oxopentanoate and 3-Methyl-1-hydroxybutyl-ThPP. 4-Methyl-2-oxopentanoate + Thiamin diphosphate <=> 3-Methyl-1-hydroxybutyl-ThPP + CO2 (R07601, EC 1.2.4.4). Catalysed by 2-oxoisovalerate dehydrogenase E1 component: K1I41_09275.
  Links 3-Methyl-1-hydroxybutyl-ThPP + Enzyme N6-(lipoyl)lysine and Thiamin diphosphate + [Dihydrolipoyllysine-residue (2-methylpropanoyl)transferase] S-(3-methylbutanoyl)dihydrolipoyllysine. 3-Methyl-1-hydroxybutyl-ThPP + Enzyme N6-(lipoyl)lysine <=> [Dihydrolipoyllysine-residue (2-methylpropanoyl)transferase] S-(3-methylbutanoyl)dihydrolipoyllysine + Thiamin diphosphate (R07602, EC 1.2.4.4). Catalysed by 2-oxoisovalerate dehydrogenase E1 component: K1I41_09275.
  Links Thiamin diphosphate + (S)-3-Methyl-2-oxopentanoic acid and 2-Methyl-1-hydroxybutyl-ThPP. (S)-3-Methyl-2-oxopentanoic acid + Thiamin diphosphate <=> 2-Methyl-1-hydroxybutyl-ThPP + CO2 (R07603, EC 1.2.4.4). Catalysed by 2-oxoisovalerate dehydrogenase E1 component: K1I41_09275.
  Links 2-Methyl-1-hydroxybutyl-ThPP + Enzyme N6-(lipoyl)lysine and Thiamin diphosphate + [Dihydrolipoyllysine-residue (2-methylpropanoyl)transferase] S-(2-methylbutanoyl)dihydrolipoyllysine. 2-Methyl-1-hydroxybutyl-ThPP + Enzyme N6-(lipoyl)lysine <=> [Dihydrolipoyllysine-residue (2-methylpropanoyl)transferase] S-(2-methylbutanoyl)dihydrolipoyllysine + Thiamin diphosphate (R07604, EC 1.2.4.4). Catalysed by 2-oxoisovalerate dehydrogenase E1 component: K1I41_09275.
  [Dihydrolipoyllysine-residue succinyltransferase] S-glutaryldihydrolipoyllysine => Enzyme N6-(dihydrolipoyl)lysine + Glutaryl-CoA. Glutaryl-CoA + Enzyme N6-(dihydrolipoyl)lysine <=> CoA + [Dihydrolipoyllysine-residue succinyltransferase] S-glutaryldihydrolipoyllysine (R02571, EC 2.3.1.61). Catalysed by 2-oxoglutarate dehydrogenase E2 component (dihydrolipoamide succinyltransferase): K1I41_00225, odhB (K1I41_05100).
  [Dihydrolipoyllysine-residue succinyltransferase] S-succinyldihydrolipoyllysine => Succinyl-CoA + Enzyme N6-(dihydrolipoyl)lysine. Succinyl-CoA + Enzyme N6-(dihydrolipoyl)lysine <=> CoA + [Dihydrolipoyllysine-residue succinyltransferase] S-succinyldihydrolipoyllysine (R02570, EC 2.3.1.61). Catalysed by 2-oxoglutarate dehydrogenase E2 component (dihydrolipoamide succinyltransferase): K1I41_00225, odhB.

Name of this pathway: Lipoic acid metabolism - Flavobacterium litorale
KEGG pathway flo00785
Class: Metabolism > Metabolism of cofactors and vitamins

Modules complete in this genome:
  Glycine cleavage system (M00621)
  Pyruvate oxidation, pyruvate => acetyl-CoA (M00307)
  Lipoic acid biosynthesis, plants and bacteria, octanoyl-ACP => dihydrolipoyl-E2/H (M00881)
